Pathway: Penicillin and cephalosporin biosynthesis - Polymorphospora rubra
KEGG pathway pry00311
Organism: Polymorphospora rubra (Prokaryotes > Bacteria > Actinomycetota > Polymorphospora)
The steps and any description are KEGG's general ones. This genome's genes are matched to them by orthology.
Class: Metabolism > Biosynthesis of other secondary metabolites

Penicillins (Penams) and cephalosporins (cephems) are beta-lactam antibiotics containing 6-aminopenicillanate (6-APA) and 7-aminocephalosporanate (7-ACA) nuclei, respectively. 6-APA and 7-ACA are key intermediates for a variety of semisynthetic penicillin and cephalosporin derivatives. Penicillins are produced only by fungi, while cephalosporins (including cephamycins) are produced by fungi and bacteria. Both antibiotics are synthesized from L-2-aminoadipate, L-cysteine and L-valine through a common pathway. It starts with the condensation of these three amino acids by the non-ribosomal peptide synthetase to form the tripeptide delta-(L-2-aminoadipyl)-L-cysteinyl-D-valine (ACV). The linear ACV tripeptide is then converted to bicyclic isopenicillin N by isopenicillin N synthase, in which the beta-lactam ring is formed. Isopenicillin N is the branch point of penicillin and cephalosporin pathways.

Reactions:
- Isopenicillin N <=> Penicillin N (R04147, EC 5.1.1.17). Catalysed by isopenicillin-N epimerase: Prubr_39970.
- Cephalosporin C => Deacetylcephalosporin C. Cephalosporin C + H2O <=> Deacetylcephalosporin C + Acetate (R03062, EC 3.1.1.41). Catalysed by cephalosporin-C deacetylase: Prubr_12990, Prubr_35330, Prubr_64810.
- Cephalosporin C => (7R)-7-(5-Carboxy-5-oxopentanoyl)aminocephalosporinate. Cephalosporin C + H2O + Oxygen <=> (7R)-7-(5-Carboxy-5-oxopentanoyl)aminocephalosporinate + Ammonia + Hydrogen peroxide (R07400, EC 1.4.3.3). Catalysed by D-amino-acid oxidase: Prubr_00970.
- Penicillin => Penicilloic acid. Penicillin + H2O <=> Penicilloic acid (R06363, EC 3.5.2.6). Catalysed by beta-lactamase class A: penP (Prubr_60670).

Other genes on the map:
- Prubr_21730: acyl-CoA--6-aminopenicillanic acid acyl-transferase [K19200]

Compounds on the reference map, across all species:
L-Cysteine; L-Valine; Penicillin; Cephalosporin C; L-2-Aminoadipate; 6-Aminopenicillanate; Deacetylcephalosporin C; (7R)-7-(5-Carboxy-5-oxopentanoyl)aminocephalosporinate; delta-(L-2-Aminoadipyl)-L-cysteinyl-D-valine; Isopenicillin N; Penicillin N; Deacetoxycephalosporin C; Cephamycin C; Penicilloic acid; O-Carbamoyl-deacetylcephalosporin C; 7a-Hydroxy-O-carbamoyl-deacetylcephalosporin C; 7-Aminocephalosporanic acid; (7R)-7-(4-Carboxybutanamido)cephalosporanate

Related pathways:
- Lysine degradation
